A KEGG organism pathway
Organism: Aeromonas sp. 2692-1 (Prokaryotes > Bacteria > other Gammaproteobacteria > Aeromonas)
Derived from the reference map by orthology, which does not show that the pathway is active here.

[Reaction sequence 1]
Step 1: D-Fructose 6-phosphate + D-Glyceraldehyde 3-phosphate <=> D-Erythrose 4-phosphate + D-Xylulose 5-phosphate (R01067, EC 2.2.1.1). Catalysed by transketolase: tkt (E5E97_21240).
Step 2: D-Erythrose 4-phosphate + D-Fructose 6-phosphate <=> Sedoheptulose 7-phosphate + D-Glyceraldehyde 3-phosphate. Sedoheptulose 7-phosphate + D-Glyceraldehyde 3-phosphate <=> D-Erythrose 4-phosphate + D-Fructose 6-phosphate (R08575, EC 2.2.1.2). Catalysed by transaldolase: tal (E5E97_21335).
Step 3: Sedoheptulose 7-phosphate + D-Glyceraldehyde 3-phosphate <=> D-Ribose 5-phosphate + D-Xylulose 5-phosphate (R01641, EC 2.2.1.1). Catalysed by transketolase: tkt.
Step 4: D-Xylulose 5-phosphate <=> D-Ribulose 5-phosphate. D-Ribulose 5-phosphate <=> D-Xylulose 5-phosphate (R01529, EC 5.1.3.1). Catalysed by ribulose-phosphate 3-epimerase: E5E97_21865.
Step 5: D-Ribulose 5-phosphate <=> D-Ribose 5-phosphate. D-Ribose 5-phosphate <=> D-Ribulose 5-phosphate (R01056, EC 5.3.1.6). Catalysed by ribose 5-phosphate isomerase A: rpiA (E5E97_18985).

[Reaction sequence 2 (genes listed for only part of it)]
Step 1: beta-D-Glucose 6-phosphate => D-Glucono-1,5-lactone 6-phosphate. Reaction R02736 or R10907. No gene is listed for this step.
Step 2: D-Glucono-1,5-lactone 6-phosphate => 6-Phospho-D-gluconate. D-Glucono-1,5-lactone 6-phosphate + H2O <=> 6-Phospho-D-gluconate (R02035, EC 3.1.1.31). Catalysed by 6-phosphogluconolactonase: E5E97_20890.
Step 3: 6-Phospho-D-gluconate => D-Ribulose 5-phosphate. Reaction R01528 or R10221. No gene is listed for this step.
Step 4: D-Ribulose 5-phosphate <=> D-Xylulose 5-phosphate. Reaction R01529 (E5E97_21865), as in step 4 of reaction sequence 1.
Step 5: From the product of step 3: D-Ribulose 5-phosphate <=> D-Ribose 5-phosphate. Reaction R01056 (rpiA), as in step 5 of reaction sequence 1.
Step 6: D-Ribose 5-phosphate + D-Xylulose 5-phosphate <=> Sedoheptulose 7-phosphate + D-Glyceraldehyde 3-phosphate. Reaction R01641 (tkt), as in step 3 of reaction sequence 1.
Step 7: Sedoheptulose 7-phosphate + D-Glyceraldehyde 3-phosphate <=> D-Erythrose 4-phosphate + D-Fructose 6-phosphate. Reaction R08575 (tal), as in step 2 of reaction sequence 1.
Step 8: D-Erythrose 4-phosphate + D-Xylulose 5-phosphate <=> D-Fructose 6-phosphate + D-Glyceraldehyde 3-phosphate. Reaction R01067 (tkt), as in step 1 of reaction sequence 1.
Step 9: D-Fructose 6-phosphate <=> alpha-D-Glucose 6-phosphate. alpha-D-Glucose 6-phosphate <=> D-Fructose 6-phosphate (R13199, EC 5.3.1.9). Catalysed by glucose-6-phosphate isomerase: E5E97_04960; glucose-6-phosphate isomerase, archaeal: E5E97_15730.
Step 10: alpha-D-Glucose 6-phosphate <=> beta-D-Glucose 6-phosphate (R02739, EC 5.3.1.9). Catalysed by glucose-6-phosphate isomerase: E5E97_04960; glucose-6-phosphate isomerase, archaeal: E5E97_15730.

[Reaction sequence 3 (genes listed for only part of it)]
Step 1: beta-D-Glucose 6-phosphate => D-Glucono-1,5-lactone 6-phosphate. Reaction R02736. No gene is listed for this step.
Step 2: D-Glucono-1,5-lactone 6-phosphate => 6-Phospho-D-gluconate. Reaction R02035 (E5E97_20890), as in step 2 of reaction sequence 2.
Step 3: 6-Phospho-D-gluconate => 2-Dehydro-3-deoxy-6-phospho-D-gluconate. 6-Phospho-D-gluconate <=> 2-Dehydro-3-deoxy-6-phospho-D-gluconate + H2O (R02036, EC 4.2.1.12). Catalysed by phosphogluconate dehydratase: E5E97_05665.
Step 4: 2-Dehydro-3-deoxy-6-phospho-D-gluconate <=> D-Glyceraldehyde 3-phosphate + Pyruvate (R05605, EC 4.1.2.14). Catalysed by 2-dehydro-3-deoxyphosphogluconate aldolase / (4S)-4-hydroxy-2-oxoglutarate aldolase: E5E97_05670.

[Reaction sequence 4 (genes listed for only part of it)]
Step 1: D-Ribulose 5-phosphate + Formaldehyde <=> D-arabino-Hex-3-ulose 6-phosphate. Reaction R05338. No gene is listed for this step.
Step 2: D-arabino-Hex-3-ulose 6-phosphate <=> D-Fructose 6-phosphate. Reaction R05339. No gene is listed for this step.
Step 3: D-Fructose 6-phosphate => D-Fructose 1,6-bisphosphate. ATP + D-Fructose 6-phosphate <=> ADP + D-Fructose 1,6-bisphosphate (R00756, EC 2.7.1.11). Catalysed by 6-phosphofructokinase 1: pfkA (E5E97_15530).
Step 4: D-Fructose 1,6-bisphosphate <=> D-Glyceraldehyde 3-phosphate. D-Fructose 1,6-bisphosphate <=> Glycerone phosphate + D-Glyceraldehyde 3-phosphate (R01068, EC 4.1.2.13). Catalysed by fructose-bisphosphate aldolase, class II: fbaA (E5E97_08480).

[Further reactions]
D-Ribose 5-phosphate <=> 5-Phospho-alpha-D-ribose 1-diphosphate. ATP + D-Ribose 5-phosphate <=> AMP + 5-Phospho-alpha-D-ribose 1-diphosphate (R01049, EC 2.7.6.1). Catalysed by ribose-phosphate pyrophosphokinase: E5E97_21410.
D-Fructose 1,6-bisphosphate => D-Fructose 6-phosphate. D-Fructose 1,6-bisphosphate + H2O <=> D-Fructose 6-phosphate + Orthophosphate (R00762, EC 3.1.3.11). Catalysed by fructose-1,6-bisphosphatase II: glpX (E5E97_06590); fructose-1,6-bisphosphatase I: E5E97_17425.
alpha-D-Glucose 6-phosphate <=> beta-D-Fructose 6-phosphate (R02740, EC 5.3.1.9). Catalysed by glucose-6-phosphate isomerase: E5E97_04960; glucose-6-phosphate isomerase, archaeal: E5E97_15730.
D-Gluconic acid => 6-Phospho-D-gluconate. ATP + D-Gluconic acid <=> ADP + 6-Phospho-D-gluconate (R01737, EC 2.7.1.12). Catalysed by gluconokinase: E5E97_05660.
D-Ribose <=> D-Ribose 5-phosphate. ATP + D-Ribose <=> ADP + D-Ribose 5-phosphate (R01051, EC 2.7.1.15). Catalysed by ribokinase: rbsK (E5E97_15890).
alpha-D-Ribose 1-phosphate <=> D-Ribose 5-phosphate (R01057, EC 5.4.2.2, 5.4.2.7). Catalysed by phosphoglucomutase: E5E97_12780; phosphopentomutase: E5E97_00875.
2-Deoxy-D-ribose 1-phosphate <=> 2-Deoxy-D-ribose 5-phosphate (R02749, EC 5.4.2.7). Catalysed by phosphopentomutase: E5E97_00875.
2-Deoxy-D-ribose 5-phosphate <=> D-Glyceraldehyde 3-phosphate. 2-Deoxy-D-ribose 5-phosphate <=> D-Glyceraldehyde 3-phosphate + Acetaldehyde (R01066, EC 4.1.2.4). Catalysed by deoxyribose-phosphate aldolase: deoC (E5E97_00885), deoC (E5E97_09375).
Deoxyribose <=> 2-Deoxy-D-ribose 5-phosphate. 2-Deoxy-D-ribose 5-phosphate + ADP <=> Deoxyribose + ATP (R02750, EC 2.7.1.15). Catalysed by ribokinase: rbsK.

[Compounds on the reference map, across all species]
Pyruvate; D-Glucose; D-Fructose 6-phosphate; D-Ribose 5-phosphate; D-Glyceraldehyde 3-phosphate; 5-Phospho-alpha-D-ribose 1-diphosphate; D-Ribose; 3-Phospho-D-glycerate; D-Glucono-1,5-lactone; D-Ribulose 5-phosphate; 2-Dehydro-3-deoxy-D-gluconate; beta-D-Glucose; D-Xylulose 5-phosphate; D-Gluconic acid; D-Glycerate; D-Erythrose 4-phosphate; 6-Phospho-D-gluconate; D-Fructose 1,6-bisphosphate; D-Glyceraldehyde; alpha-D-Ribose 1-phosphate; 2-Phospho-D-glycerate; alpha-D-Glucose 6-phosphate; 2-Deoxy-D-ribose 1-phosphate; 2-Deoxy-D-ribose 5-phosphate; D-Ribose 1,5-bisphosphate; beta-D-Glucose 6-phosphate; D-Ribulose 1,5-bisphosphate; 6-Phospho-2-dehydro-D-gluconate; D-Glucono-1,5-lactone 6-phosphate; Deoxyribose; Sedoheptulose; 2-Amino-2-deoxy-D-gluconate; 2-Dehydro-3-deoxy-6-phospho-D-gluconate; Sedoheptulose 7-phosphate; D-arabino-Hex-3-ulose 6-phosphate; 2-Keto-D-gluconic acid; D-Glucosaminate-6-phosphate

This pathway is Pentose phosphate pathway - Aeromonas sp. 2692-1.
KEGG pathway aej00030
Class: Metabolism > Carbohydrate metabolism

The pentose phosphate pathway is a process of glucose turnover that produces NADPH as reducing equivalents and pentoses as essential parts of nucleotides. There are two different phases in the pathway. One is irreversible oxidative phase in which glucose-6P is converted to ribulose-5P by oxidative decarboxylation, and NADPH is generated. The other is reversible non-oxidative phase in which phosphorylated sugars are interconverted to generate xylulose-5P, ribulose-5P, and ribose-5P. Phosphoribosyl pyrophosphate (PRPP) formed from ribose-5P is an activated compound used in the biosynthesis of histidine and purine/pyrimidine nucleotides. This pathway map also shows the Entner-Doudoroff pathway where 6-P-gluconate is dehydrated and then cleaved into pyruvate and glyceraldehyde-3P.

[Modules complete in this genome]
PRPP biosynthesis, ribose-5P => PRPP (M00005)
Pentose phosphate pathway, non-oxidative phase, fructose-6P => ribose-5P (M00007)

[Related pathways]
Glycolysis / Gluconeogenesis; Pentose and glucuronate interconversions; Galactose metabolism; Purine metabolism; Pyrimidine metabolism; Histidine metabolism; Glyoxylate and dicarboxylate metabolism; Vitamin B6 metabolism
